Organism: Leucosporidium creatinivorum. Proteins placed by automatic annotation (unreviewed entries).

Member: 2-methoxy-6-polyprenyl-1,4-benzoquinol methylase (EC 2.1.1.201). Genes: COQ5 (BCR35DRAFT_300635, A0A1Y2FZ91)
  a 2-methoxy-6-(all-trans-polyprenyl)benzene-1,4-diol + S-adenosyl-L-methionine = a 5-methoxy-2-methyl-3-(all-trans-polyprenyl)benzene-1,4-diol + S-adenosyl-L-homocysteine + H(+) [RHEA:28286]
Member: 3-demethylubiquinol 3-O-methyltransferase (EC 2.1.1.64); polyprenyldihydroxybenzoate methyltransferase (EC 2.1.1.114). Genes: COQ3 (BCR35DRAFT_298119, A0A1Y2G3X3)
  a 3-demethylubiquinol + S-adenosyl-L-methionine = a ubiquinol + S-adenosyl-L-homocysteine + H(+) [RHEA:44380]
  a 3-demethylubiquinone + S-adenosyl-L-methionine = a ubiquinone + S-adenosyl-L-homocysteine [RHEA:81215]
  a 3,4-dihydroxy-5-(all-trans-polyprenyl)benzoate + S-adenosyl-L-methionine = a 4-hydroxy-3-methoxy-5-(all-trans-polyprenyl)benzoate + S-adenosyl-L-homocysteine + H(+) [RHEA:44452]
Member: 4-hydroxybenzoate polyprenyltransferase (EC 2.5.1.39). Genes: BCR35DRAFT_335163 (A0A1Y2DHF9)
  an all-trans-polyprenyl diphosphate + 4-hydroxybenzoate = a 4-hydroxy-3-(all-trans-polyprenyl)benzoate + diphosphate [RHEA:44504]
Member: 3-demethoxyubiquinol 3-hydroxylase (EC 1.14.99.60). Genes: COQ7 (BCR35DRAFT_274786, A0A1Y2G1N6)
  a 5-methoxy-2-methyl-3-(all-trans-polyprenyl)benzene-1,4-diol + AH2 + O2 = a 3-demethylubiquinol + A + H2O [RHEA:50908]
Member: 4-hydroxy-3-methoxy-5-polyprenylbenzoate decarboxylase (EC 4.1.1.130). Genes: COQ4 (BCR35DRAFT_310429, A0A1Y2D4G3)
  a 4-hydroxy-3-methoxy-5-(all-trans-polyprenyl)benzoate + H(+) = a 2-methoxy-6-(all-trans-polyprenyl)phenol + CO2 [RHEA:81179]
Member: 4-hydroxy-3-polyprenylbenzoate 5-hydroxylase (EC 1.14.15.45); 2-methoxy-6-polyprenylphenol 4-hydroxylase (EC 1.14.15.46). Genes: COQ6 (BCR35DRAFT_308138, A0A1Y2ECJ2)
  a 4-hydroxy-3-(all-trans-polyprenyl)benzoate + 2 reduced [2Fe-2S]-[ferredoxin] + O2 + 2 H(+) = a 3,4-dihydroxy-5-(all-trans-polyprenyl)benzoate + 2 oxidized [2Fe-2S]-[ferredoxin] + H2O [RHEA:81195]
  a 2-methoxy-6-(all-trans-polyprenyl)phenol + 2 reduced [2Fe-2S]-[ferredoxin] + O2 + 2 H(+) = a 2-methoxy-6-(all-trans-polyprenyl)benzene-1,4-diol + 2 oxidized [2Fe-2S]-[ferredoxin] + H2O [RHEA:81183]

Pathway: ubiquinone biosynthesis (cofactor biosynthesis) in Leucosporidium creatinivorum.
